A KEGG organism pathway
Organism: Trinickia violacea (Prokaryotes > Bacteria > Betaproteobacteria > Trinickia)
Projected from a reference pathway through KEGG orthologs, so not all of it need apply to this organism.

## Reaction sequence 1
(1) Chorismate <=> 4-Hydroxybenzoate. 4-Hydroxybenzoate + Pyruvate <=> Chorismate (R01302, EC 4.1.3.40). Catalysed by chorismate lyase: FAZ95_05445.
(2) 4-Hydroxybenzoate + all-trans-Polyprenyl diphosphate => 4-Hydroxy-3-polyprenylbenzoate. all-trans-Polyprenyl diphosphate + 4-Hydroxybenzoate <=> 4-Hydroxy-3-polyprenylbenzoate + Diphosphate (R05000, EC 2.5.1.39). Catalysed by 4-hydroxybenzoate polyprenyltransferase: FAZ95_18515.
(3) 4-Hydroxy-3-polyprenylbenzoate => 2-Polyprenylphenol. 2-Polyprenylphenol + CO2 <=> 4-Hydroxy-3-polyprenylbenzoate (R04985, EC 4.1.1.98). Catalysed by 4-hydroxy-3-polyprenylbenzoate decarboxylase: FAZ95_16895; flavin prenyltransferase: FAZ95_19570.
(4) 2-Polyprenylphenol => 2-Polyprenyl-6-hydroxyphenol. 2-Polyprenylphenol + NADPH + H+ + Oxygen <=> 2-Polyprenyl-6-hydroxyphenol + NADP+ + H2O (R08768, EC 1.14.13.240). Catalysed by 2-polyprenylphenol 6-hydroxylase: FAZ95_19495.
(5) 2-Polyprenyl-6-hydroxyphenol => 2-Polyprenyl-6-methoxyphenol. 2-Polyprenyl-6-hydroxyphenol + S-Adenosyl-L-methionine <=> 2-Polyprenyl-6-methoxyphenol + S-Adenosyl-L-homocysteine (R08769, EC 2.1.1.222). Catalysed by 2-polyprenyl-6-hydroxyphenyl methylase / 3-demethylubiquinone-9 3-methyltransferase: ubiG (FAZ95_16255).
(6) 2-Polyprenyl-6-methoxyphenol => 2-Methoxy-6-all-trans-polyprenyl-1,4-benzoquinol. 2-Polyprenyl-6-methoxyphenol + Oxygen <=> 2-Methoxy-6-all-trans-polyprenyl-1,4-benzoquinol + H2O (R12658, EC 1.14.13.-). Catalysed by 2-octaprenyl-6-methoxyphenol hydroxylase: FAZ95_18675.
(7) 2-Methoxy-6-all-trans-polyprenyl-1,4-benzoquinol => 5-Methoxy-2-methyl-3-(all-trans-polyprenyl)benzene-1,4-diol. S-Adenosyl-L-methionine + 2-Methoxy-6-all-trans-polyprenyl-1,4-benzoquinol <=> S-Adenosyl-L-homocysteine + 5-Methoxy-2-methyl-3-(all-trans-polyprenyl)benzene-1,4-diol (R09737, EC 2.1.1.201). Catalysed by demethylmenaquinone methyltransferase / 2-methoxy-6-polyprenyl-1,4-benzoquinol methylase: ubiE (FAZ95_02650).
(8) 5-Methoxy-2-methyl-3-(all-trans-polyprenyl)benzene-1,4-diol => 3-Demethylubiquinol. 5-Methoxy-2-methyl-3-(all-trans-polyprenyl)benzene-1,4-diol + Reduced acceptor + Oxygen <=> 3-Demethylubiquinol + Acceptor + H2O (R12067, EC 1.14.99.60). Catalysed by 3-demethoxyubiquinol 3-hydroxylase: coq7 (FAZ95_19355).
(9) 3-Demethylubiquinol => Ubiquinol. S-Adenosyl-L-methionine + 3-Demethylubiquinol <=> S-Adenosyl-L-homocysteine + Ubiquinol (R12657, EC 2.1.1.64). Catalysed by 2-polyprenyl-6-hydroxyphenyl methylase / 3-demethylubiquinone-9 3-methyltransferase: ubiG.

## Further reactions
  Isochorismate => 2-Succinyl-5-enolpyruvyl-6-hydroxy-3-cyclohexene-1-carboxylate. Isochorismate + 2-Oxoglutarate <=> 2-Succinyl-5-enolpyruvyl-6-hydroxy-3-cyclohexene-1-carboxylate + CO2 (R08165, EC 2.2.1.9). Catalysed by 2-succinyl-5-enolpyruvyl-6-hydroxy-3-cyclohexene-1-carboxylate synthase: menD (FAZ95_05245).
  Demethylmenaquinol => Menaquinol. Demethylmenaquinol + S-Adenosyl-L-methionine <=> Menaquinol + S-Adenosyl-L-homocysteine (R09736, EC 2.1.1.163). Catalysed by demethylmenaquinone methyltransferase / 2-methoxy-6-polyprenyl-1,4-benzoquinol methylase: ubiE.
  Phylloquinone => Phylloquinol. Phylloquinone + NADH + H+ <=> Phylloquinol + NAD+ (R03816, EC 1.6.5.2). Catalysed by NAD(P)H dehydrogenase (quinone): FAZ95_30815; NAD(P)H dehydrogenase (quinone): wrbA (FAZ95_13315), FAZ95_22080, wrbA (FAZ95_22795), FAZ95_12020.
  Links 2-Polyprenyl-3-methyl-6-methoxy-1,4-benzoquinone and 2-Polyprenyl-3-methyl-5-hydroxy-6-methoxy-1,4-benzoquinone. 2-Polyprenyl-3-methyl-6-methoxy-1,4-benzoquinone + Reduced acceptor + Oxygen <=> 2-Polyprenyl-3-methyl-5-hydroxy-6-methoxy-1,4-benzoquinone + Acceptor + H2O (R08775, EC 1.14.13.-). Catalysed by 3-demethoxyubiquinol 3-hydroxylase: coq7.
  Menaquinone => Menaquinol. Menaquinone + H+ + NADH <=> Menaquinol + NAD+ (R02964, EC 1.6.5.2). Catalysed by NAD(P)H dehydrogenase (quinone): FAZ95_30815; NAD(P)H dehydrogenase (quinone): wrbA, FAZ95_22080, FAZ95_12020.
  3-(4-Hydroxyphenyl)pyruvate => Homogentisate. 3-(4-Hydroxyphenyl)pyruvate + Oxygen <=> Homogentisate + CO2 (R02521, EC 1.13.11.27). Catalysed by 4-hydroxyphenylpyruvate dioxygenase: hppD (FAZ95_20385), hppD (FAZ95_29235), FAZ95_30280.
  4-Hydroxybenzoyl-CoA => 4-Hydroxybenzoate. 4-Hydroxybenzoyl-CoA + H2O <=> 4-Hydroxybenzoate + CoA (R01301, EC 3.1.2.23). Catalysed by 4-hydroxybenzoyl-CoA thioesterase: FAZ95_23535, FAZ95_29450.
  2-Polyprenyl-6-methoxyphenol + Oxygen <=> 2-Polyprenyl-6-methoxy-1,4-benzoquinone + H2O (R08773, EC 1.14.13.-). Catalysed by 2-octaprenyl-6-methoxyphenol hydroxylase: FAZ95_18675.
  2-Polyprenyl-6-methoxy-1,4-benzoquinone + S-Adenosyl-L-methionine <=> 2-Polyprenyl-3-methyl-6-methoxy-1,4-benzoquinone + S-Adenosyl-L-homocysteine (R08774). Catalysed by demethylmenaquinone methyltransferase / 2-methoxy-6-polyprenyl-1,4-benzoquinol methylase: ubiE.

## Compounds on the reference map, across all species
L-Tyrosine; 4-Hydroxybenzoate; p-Coumaroyl-CoA; Chorismate; Geranyl diphosphate; Geranylgeranyl diphosphate; Ubiquinol; trans-Cinnamate; Homogentisate; 4-Coumarate; Menaquinone; Isochorismate; 3-(4-Hydroxyphenyl)pyruvate; Phylloquinone; alpha-Tocopherol; gamma-Tocopherol; 2-Succinylbenzoate; 4-Hydroxybenzoyl-CoA; 2-Succinylbenzoyl-CoA; Phylloquinol; 1,4-Dihydroxy-2-naphthoate; (R)-3-(4-Hydroxyphenyl)lactate; 4-(beta-D-Glucosyloxy)benzoate; all-trans-Nonaprenyl diphosphate; Phytyl diphosphate; 2-Polyprenylphenol; (1R,6R)-6-Hydroxy-2-succinylcyclohexa-2,4-diene-1-carboxylate; Menaquinol; all-trans-Polyprenyl diphosphate; 4-Hydroxy-3-polyprenylbenzoate; Vitamin K1 epoxide; Spirodilactone; Geranylhydroquinone; 2-Phytyl-1,4-naphthoquinone; delta-Tocopherol; beta-Tocopherol; alpha-Tocotrienol; beta-Tocotrienol; gamma-Tocotrienol; delta-Tocotrienol; 1,4-Dihydroxy-2-naphthoyl-CoA; 2-Methyl-6-phytylquinol; 2,3-Dimethyl-5-phytylquinol; 2-Succinyl-5-enolpyruvyl-6-hydroxy-3-cyclohexene-1-carboxylate; Plastoquinol-9; Futalosine; Dehypoxanthine futalosine; Cyclic dehypoxanthine futalosine; 1,4-Dihydroxy-6-naphthoate; Shikonin; 2-Polyprenyl-6-hydroxyphenol; 2-Polyprenyl-6-methoxyphenol; 3,4-Dihydroxy-5-polyprenylbenzoate; 3-Methoxy-4-hydroxy-5-polyprenylbenzoate; 2-Methyl-6-solanyl-1,4-benzoquinol; Geranyl-hydroxybenzoate; 3''-Hydroxy-geranylhydroquinone; Deoxyshikonin; Dihydroechinofuran; Dihydroshikonofuran; Demethylmenaquinol; 2-Methoxy-6-all-trans-polyprenyl-1,4-benzoquinol; 5-Methoxy-2-methyl-3-(all-trans-polyprenyl)benzene-1,4-diol; 2,3-Epoxymenaquinone; 6-Geranylgeranyl-2-methylbenzene-1,4-diol; 6-Geranylgeranyl-2,3-dimethylbenzene-1,4-diol; 3-[(1-Carboxyvinyl)oxy]benzoate; 6-Amino-6-deoxyfutalosine; Demethylphylloquinol; 3-Demethylubiquinol; 2-Carboxy-1,4-naphthoquinone

This pathway is Ubiquinone and other terpenoid-quinone biosynthesis - Trinickia violacea.
KEGG pathway tvl00130
Class: Metabolism > Metabolism of cofactors and vitamins

Ubiquinone (UQ), also called coenzyme Q, and plastoquinone (PQ) are electron carriers in oxidative phosphorylation and photosynthesis, respectively. The quinoid nucleus of ubiquinone is derived from the shikimate pathway; 4-hydroxybenzoate is directly formed from chorismate in bacteria, while it can be formed from either chorismate or tyrosine in yeast. The following biosynthesis of terpenoid moiety involves reactions of prenylation, decarboxylation, and three hydroxylations alternating with three methylations. The order of these reactions are somewhat different between bacteria and yeast. Phylloquinone (vitamin K1), menaquinone (vitamin K2), and tocopherol (vitamin E) are fat-soluble vitamins. Phylloquinone is a compound present in all photosynthetic plants serving as a cofactor for photosystem I-mediated electron transport. Menaquinone is an obligatory component of the electron-transfer pathway in bacteria.

## Modules complete in this genome
  Ubiquinone biosynthesis, prokaryotes, chorismate (+ polyprenyl-PP) => ubiquinol (M00117)

## Related pathways
  Oxidative phosphorylation; Phenylalanine, tyrosine and tryptophan biosynthesis; Terpenoid backbone biosynthesis
